# Protein biosynthesis > organelle machinery > mitochondrial ribosome biogenesis > large ribosomal subunit proteome > component bL22m

Organism: Oryza sativa Japonica Group
Source: MapMan bin assignment (MapMan store resource 541)

Genes assigned to this bin (1):
- LOC4326653 (uncharacterized LOC4326653)

Identifier: 17.6.1.2.20
Parent bin: Protein biosynthesis > organelle machinery > mitochondrial ribosome biogenesis > large ribosomal subunit proteome
